A KEGG organism pathway
Organism: Methanohalophilus halophilus (Prokaryotes > Archaea > Methanobacteriota > Methanohalophilus)
Projected from a reference pathway through KEGG orthologs, so not all of it need apply to this organism.

Genes:
- BHR79_03560: DNA mismatch repair protein MutS [K03555]
- BHR79_05520: hypothetical protein [K07456]
- BHR79_03565: DNA mismatch repair protein MutL [K03572]
- BHR79_05170: hypothetical protein [K03657; EC 5.6.2.4]
- BHR79_01105: hypothetical protein [K03657; EC 5.6.2.4]
- BHR79_04705: exodeoxyribonuclease VII large subunit [K03601; EC 3.1.11.6]
- BHR79_04700: exodeoxyribonuclease VII small subunit [K03602; EC 3.1.11.6]
- BHR79_07225: phosphoesterase [K07462; EC 3.1.-.-]
- BHR79_06320: phosphoesterase [K07462; EC 3.1.-.-]
- BHR79_04645: recombinase RecJ [K07462; EC 3.1.-.-]
- BHR79_07955: DNA methyltransferase [K06223; EC 2.1.1.72]
- BHR79_01565: DNA polymerase sliding clamp [K04802]
- BHR79_03355: replication factor A [K07466]
- BHR79_00570: DNA ligase [K10747; EC 6.5.1.1, 6.5.1.6, 6.5.1.7]

The pathway described above: Mismatch repair - Methanohalophilus halophilus
KEGG pathway mhaz03430
Class: Genetic Information Processing > Replication and repair

DNA mismatch repair (MMR) is a highly conserved biological pathway that plays a key role in maintaining genomic stability. MMR corrects DNA mismatches generated during DNA replication, thereby preventing mutations from becoming permanent in dividing cells. MMR also suppresses homologous recombination and was recently shown to play a role in DNA damage signaling. Defects in MMR are associated with genome-wide instability, predisposition to certain types of cancer including HNPCC, resistance to certain chemotherapeutic agents, and abnormalities in meiosis and sterility in mammalian systems. The Escherichia coli MMR pathway has been extensively studied and is well characterized. In E. coli, the mismatch-activated MutS-MutL-ATP complex licenses MutH to incise the nearest unmethylated GATC sequence. UvrD and an exonuclease generate a gap. This gap is filled by pol III and DNA ligase. The GATC sites are then methylated by Dam. Several human MMR proteins have been identified based on their homology to E. coli MMR proteins. These include human homologs of MutS and MutL. Although E. coli MutS and MutL proteins are homodimers, human MutS and MutL homologs are heterodimers. The role of hemimethylated dGATC sites as a signal for strand discrimination is not conserved from E. coli to human. Human MMR is presumed to be nick-directed in vivo, and is thought to discriminate daughter and template strands using a strand-specific nick.
